Pyrimidine metabolism - Encephalitozoon romaleae
KEGG pathway ero00240
Organism: Encephalitozoon romaleae (Eukaryotes > Fungi > Fungi incertae sedis > Microsporidia)
Derived from the reference map by orthology, which does not show that the pathway is active here.
Class: Metabolism > Nucleotide metabolism

[Deoxyribonucleotide biosynthesis, ADP/GDP/CDP/UDP => dATP/dGTP/dCTP/dUTP (module M00053, complete in this genome)]
1) ADP => dADP. dADP + Thioredoxin disulfide + H2O <=> Thioredoxin + ADP (R02017, EC 1.17.4.1). Catalysed by ribonucleoside-diphosphate reductase subunit M1: EROM_100800; ribonucleoside-diphosphate reductase subunit M2: EROM_060660.
2) dADP => dATP. ATP + dADP <=> ADP + dATP (R01137, EC 2.7.4.6). Catalysed by nucleoside-diphosphate kinase: EROM_061520.
3) New starting compound: GDP => dGDP. dGDP + Thioredoxin disulfide + H2O <=> GDP + Thioredoxin (R02019, EC 1.17.4.1). Catalysed by ribonucleoside-diphosphate reductase subunit M1: EROM_100800; ribonucleoside-diphosphate reductase subunit M2: EROM_060660.
4) dGDP => dGTP. ATP + dGDP <=> ADP + dGTP (R01857, EC 2.7.4.6). Catalysed by nucleoside-diphosphate kinase: EROM_061520.
5) New starting compound: CDP => dCDP. dCDP + Thioredoxin disulfide + H2O <=> Thioredoxin + CDP (R02024, EC 1.17.4.1). Catalysed by ribonucleoside-diphosphate reductase subunit M1: EROM_100800; ribonucleoside-diphosphate reductase subunit M2: EROM_060660.
6) dCDP <=> dCTP. ATP + dCDP <=> ADP + dCTP (R02326, EC 2.7.4.6). Catalysed by nucleoside-diphosphate kinase: EROM_061520.
7) New starting compound: UDP => dUDP. dUDP + Thioredoxin disulfide + H2O <=> Thioredoxin + UDP (R02018, EC 1.17.4.1). Catalysed by ribonucleoside-diphosphate reductase subunit M1: EROM_100800; ribonucleoside-diphosphate reductase subunit M2: EROM_060660.
8) dUDP <=> dUTP. ATP + dUDP <=> ADP + dUTP (R02331, EC 2.7.4.6). Catalysed by nucleoside-diphosphate kinase: EROM_061520.

[Pyrimidine deoxyribonucleotide biosynthesis, UDP => dTTP (module M00938, partly present)]
1) UDP => dUDP. Reaction R02018 (EROM_100800, EROM_060660), as in step 7 of module M00053.
2) dUDP <=> dUTP. Reaction R02331 (EROM_061520), as in step 8 of module M00053.
3) dUTP => dUMP. dUTP + H2O <=> dUMP + Diphosphate (R02100, EC 3.6.1.23). Catalysed by dUTP diphosphatase: EROM_060350, EROM_050250.
4) dUMP => dTMP. Reaction R02101 or R06613. No gene is listed for this step.
5) dTMP => dTDP. ATP + dTMP <=> ADP + dTDP (R02094, EC 2.7.4.9). Catalysed by dTMP kinase: EROM_041210.
6) dTDP <=> dTTP. ATP + dTDP <=> ADP + dTTP (R02093, EC 2.7.4.6). Catalysed by nucleoside-diphosphate kinase: EROM_061520.

[Pyrimidine ribonucleotide biosynthesis, UMP => UDP/UTP,CDP/CTP (module M00052, partly present)]
1) UMP <=> UDP. Reaction R00158. No gene is listed for this step.
2) UDP <=> UTP. ATP + UDP <=> ADP + UTP (R00156, EC 2.7.4.6). Catalysed by nucleoside-diphosphate kinase: EROM_061520.
3) UTP => CTP. ATP + UTP + Ammonia <=> ADP + Orthophosphate + CTP (R00571, EC 6.3.4.2). Catalysed by CTP synthase: EROM_110750, EROM_110330. Alternatively: ATP + UTP + L-Glutamine + H2O <=> ADP + Orthophosphate + CTP + L-Glutamate (R00573, EC 6.3.4.2). Catalysed by CTP synthase: EROM_110750, EROM_110330.
4) CTP <=> CDP. ATP + CDP <=> ADP + CTP (R00570, EC 2.7.4.6). Catalysed by nucleoside-diphosphate kinase: EROM_061520.

[Further reactions]
- dUMP => dUDP. ATP + dUMP <=> ADP + dUDP (R02098, EC 2.7.4.9). Catalysed by dTMP kinase: EROM_041210.
- Deoxyuridine => dUMP. ATP + Deoxyuridine <=> ADP + dUMP (R02099, EC 2.7.1.21). Catalysed by thymidine kinase: EROM_010540.
- Thymidine => dTMP. ATP + Thymidine <=> ADP + dTMP (R01567, EC 2.7.1.21). Catalysed by thymidine kinase: EROM_010540.
- CMP <=> CDP. ATP + CMP <=> ADP + CDP (R00512, EC 2.7.4.25). Catalysed by CMP/dCMP kinase: EROM_031140.
- dCMP <=> dCDP. ATP + dCMP <=> ADP + dCDP (R01665, EC 2.7.4.25). Catalysed by CMP/dCMP kinase: EROM_031140.
- 2'-Deoxy-5-hydroxymethylcytidine-5'-diphosphate => 2'-Deoxy-5-hydroxymethylcytidine-5'-triphosphate. 2'-Deoxy-5-hydroxymethylcytidine-5'-diphosphate + ATP <=> 2'-Deoxy-5-hydroxymethylcytidine-5'-triphosphate + ADP (R00139, EC 2.7.4.6). Catalysed by nucleoside-diphosphate kinase: EROM_061520.

[Modules complete in this genome]
- Deoxyribonucleotide biosynthesis, ADP/GDP/CDP/UDP => dATP/dGTP/dCTP/dUTP (M00053)
